Thiamine diphosphate biosynthesis in Klebsormidium nitens

Class: Cofactor biosynthesis. Proteins placed by automatic annotation (unreviewed entries).

Sub-pathway: 4-methyl-5-(2-phosphoethyl)-thiazole from 5-(2-hydroxyethyl)-4-methylthiazole
Step 1 of 1: hydroxyethylthiazole kinase (EC 2.7.1.50). Genes: KFL_000860340 (A0A1Y1HV19)
  5-(2-hydroxyethyl)-4-methylthiazole + ATP = 4-methyl-5-(2-phosphooxyethyl)-thiazole + ADP + H(+) [RHEA:24212]

Sub-pathway: thiamine diphosphate from thiamine
Step 1 of 1: thiamine diphosphokinase (EC 2.7.6.2). Genes: KFL_005190010 (A0A1Y1IJ00)
  thiamine + ATP = thiamine diphosphate + AMP + H(+) [RHEA:11576]

Sub-pathway: thiamine phosphate from 4-amino-2-methyl-5-diphosphomethylpyrimidine and 4-methyl-5-(2-phosphoethyl)-thiazole
Step 1 of 1: thiamine phosphate synthase (EC 2.5.1.3). Genes: KFL_000010780 (A0A0U9HHS2)
  2-[(2R,5Z)-2-carboxy-4-methylthiazol-5(2H)-ylidene]ethyl phosphate + 4-amino-2-methyl-5-(diphosphooxymethyl)pyrimidine + 2 H(+) = thiamine phosphate + CO2 + diphosphate [RHEA:47844]
  4-methyl-5-(2-phosphooxyethyl)-thiazole + 4-amino-2-methyl-5-(diphosphooxymethyl)pyrimidine + H(+) = thiamine phosphate + diphosphate [RHEA:22328]
  2-(2-carboxy-4-methylthiazol-5-yl)ethyl phosphate + 4-amino-2-methyl-5-(diphosphooxymethyl)pyrimidine + 2 H(+) = thiamine phosphate + CO2 + diphosphate [RHEA:47848]

Not placed at a step:
Member. Genes: KFL_002000080 (A0A1Y1I3Y7)
  N(6)-(pyridoxal phosphate)-L-lysyl-[4-amino-5-hydroxymethyl-2-methylpyrimidine phosphate synthase] + L-histidyl-[4-amino-5-hydroxymethyl-2-methylpyrimidine phosphate synthase] + 2 Fe(3+) + 4 H2O = L-lysyl-[4-amino-5-hydroxymethyl-2-methylpyrimidine phosphate synthase] + (2S)-2-amino-5-hydroxy-4-oxopentanoyl-[4-amino-5-hydroxymethyl-2-methylpyrimidine phosphate synthase] + 4-amino-2-methyl-5-(phosphooxymethyl)pyrimidine + 3-oxopropanoate + 2 Fe(2+) + 2 H(+) [RHEA:65756]
